One subsystem of AGORA2 Clostridium viride DSM 6836, a genome-scale metabolic model of Clostridium viride DSM 6836, version 2.01: 4 reactions and 6 genes.

1. Aminobutyraldehyde Dehydrogenase, EC 1.2.1.-, 1.2.1.19, 1.2.1.3
   4-Aminobutanal + H2O + NAD+ => 4-Aminobutanoate + 2 H+ + NADH  (cytosol)
   Genes: g.240353.CDS.1528 or g.240353.CDS.36

2. 4-Aminobutyraldehyde:nad[c]+ oxidoreductase, EC 1.2.1.3
   4-Aminobutanal + H2O + NADP+ <=> 4-Aminobutanoate + 2 H+ + NADPH  (cytosol)
   Genes: g.240353.CDS.1528

3. Aspartate 1-Decarboxylase, EC 4.1.1.11, 4.1.1.15
   L-aspartate + H+ => beta-alanine + CO2  (cytosol)
   Genes: g.240353.CDS.1731 or g.240353.CDS.193 or (g.240353.CDS.638 or g.240353.CDS.1802)

4. Beta-Aminopropion Aldehyde:NAD+ Oxidoreductase
   beta-Aminopropion aldehyde + H2O + NAD+ => beta-alanine + 2 H+ + NADH  (cytosol)
   Genes: g.240353.CDS.1528

Subsystem: Beta-alanine metabolism